Organism: Candidatus Zinderia insecticola CARI. Proteins placed by automatic annotation (unreviewed entries).

Sub-pathway: heme O from protoheme
Step 1 of 1: heme o synthase (EC 2.5.1.141). Genes: cyoE (ZICARI_230, E0TJ57)
  heme b + (2E,6E)-farnesyl diphosphate + H2O = Fe(II)-heme o + diphosphate [RHEA:28070]

Pathway: heme O biosynthesis (porphyrin-containing compound metabolism) in Candidatus Zinderia insecticola CARI.
